A KEGG organism pathway
Organism: Chryseobacterium taklimakanense (Prokaryotes > Bacteria > Bacteroidota > Chryseobacterium)
Genes are placed on KEGG's reference pathway by orthology. The organism may not use every step.

[Reaction sequence 1]
(1) Phosphatidate => CDP-diacylglycerol. CTP + Phosphatidate <=> Diphosphate + CDP-diacylglycerol (R01799, EC 2.7.7.41). Catalysed by phosphatidate cytidylyltransferase: cdsA (4412677_01722).
(2) CDP-diacylglycerol => Phosphatidylserine. CDP-diacylglycerol + L-Serine <=> CMP + Phosphatidylserine (R01800, EC 2.7.8.8). Catalysed by CDP-diacylglycerol---serine O-phosphatidyltransferase: 4412677_02035.
(3) Phosphatidylserine => Phosphatidylethanolamine. Phosphatidylserine <=> Phosphatidylethanolamine + CO2 (R02055, EC 4.1.1.65). Catalysed by phosphatidylserine decarboxylase: 4412677_01723.

[Further reactions]
- 1,2-Diacyl-sn-glycerol => Phosphatidate. ATP + 1,2-Diacyl-sn-glycerol <=> ADP + Phosphatidate (R02240, EC 2.7.1.107). Catalysed by diacylglycerol kinase (ATP): dgkA (4412677_00768).
- sn-Glycero-3-phosphocholine => sn-Glycerol 3-phosphate + Choline. sn-Glycero-3-phosphocholine + H2O <=> Choline + sn-Glycerol 3-phosphate (R01030, EC 3.1.4.46). Catalysed by glycerophosphoryl diester phosphodiesterase: ugpQ (4412677_00827).
- sn-Glycerol 3-phosphate <=> Glycerone phosphate. sn-Glycerol 3-phosphate + NAD+ <=> Glycerone phosphate + NADH + H+ (R00842, EC 1.1.1.94). Catalysed by glycerol-3-phosphate dehydrogenase (NAD(P)+): gpsA (4412677_02362).
- 1-Acyl-sn-glycerol 3-phosphate => Phosphatidate. Phosphatidate + CoA <=> 1-Acyl-sn-glycerol 3-phosphate + Acyl-CoA (R02241, EC 2.3.1.51). Catalysed by 1-acyl-sn-glycerol-3-phosphate acyltransferase: 4412677_02248.
- sn-Glycerol 3-phosphate <=> Glycerone phosphate. sn-Glycerol 3-phosphate + NADP+ <=> Glycerone phosphate + NADPH + H+ (R00844, EC 1.1.1.94). Catalysed by glycerol-3-phosphate dehydrogenase (NAD(P)+): gpsA.
- sn-Glycerol 3-phosphate => CDP-glycerol. CTP + sn-Glycerol 3-phosphate <=> Diphosphate + CDP-glycerol (R00856, EC 2.7.7.39). Catalysed by glycerol-3-phosphate cytidylyltransferase: tagD (4412677_00287).
- sn-Glycero-3-phosphoethanolamine => Ethanolamine + sn-Glycerol 3-phosphate. sn-Glycero-3-phosphoethanolamine + H2O <=> Ethanolamine + sn-Glycerol 3-phosphate (R01470, EC 3.1.4.46). Catalysed by glycerophosphoryl diester phosphodiesterase: ugpQ.

The pathway described above: Glycerophospholipid metabolism - Chryseobacterium taklimakanense
KEGG pathway ctak00564
Class: Metabolism > Lipid metabolism

[Modules complete in this genome]
- Phosphatidylethanolamine (PE) biosynthesis, PA => PS => PE (M00093)
